One subsystem of 187982.4 (emmamglass/ProbioticsAndWomensHealth), a genome-scale metabolic model of Amycolatopsis palatopharyngis: 8 reactions and 21 genes.
The model file names no subsystems; reactions are grouped by the subsystem or pathway that their identifiers have in BiGG, VMH, KEGG or MetaCyc, so a group may be only a fragment of its pathway.
Identifiers like euz:DVS28_a3160 are KEGG genes, often of other species, which seem to stand in for this genome's matching genes.

reaction | equation | compartment | EC | gene rule | PMID
rxn07876 | (R)-(+)-Citronellal + H2O + NAD <=> Citronellate + NADH + 2 H+ | cytosol | 1.2.1.- | euz:DVS28_a3160 or svi:Svir_16540 | -
citronellyl-CoA ligase | Citronellate + ATP + CoA => Citronellyl-CoA + PPi + AMP + H+ | cytosol | 6.2.1.- | palc:A0T30_19125 | -
rxn07885 | (S)-(-)-Citronellal + H2O + NAD <=> NADH + 2 H+ + Citronellate | cytosol | 1.2.1.- | euz:DVS28_a3160 or svi:Svir_16540 | -
3-hydroxy-5-methylhex-4-enoyl-CoA hydro-lyase | (2E)-5-Methylhexa-2,4-dienoyl-CoA + H2O <=> 3-Hydroxy-5-methylhex-4-enoyl-CoA | cytosol | 4.2.1.-, 4.2.1.17 | pmad:BAY61_17285 or aori:SD37_13545 or noz:DMB37_11080 or aab:A4R43_22850 or llu:AKJ09_09655 or actw:F7P10_14885 or aori:SD37_13730 or kal:KALB_3200 or aab:A4R43_31305 or aja:AJAP_26220 or lee:DVA44_06730 or aab:A4R43_33245 | -
3-hydroxy-5-methylhex-4-enoyl-CoA:NAD+ oxidoreductase | NAD + 3-Hydroxy-5-methylhex-4-enoyl-CoA <=> 5-Methyl-3-oxo-4-hexenoyl-CoA + NADH + H+ | cytosol | 1.1.1.35 | aab:A4R43_22850 or lee:DVA44_06730 | -
3-methylcrotonyl-CoA:acetyl-CoA C-acyltransferase | 5-Methyl-3-oxo-4-hexenoyl-CoA + CoA <=> Acetyl-CoA + Dimethylacryloyl-CoA | cytosol | 2.3.1.-, 2.3.1.16 | req:REQ_42640 or aja:AJAP_25740 or nfa:NFA_35170 or actw:F7P10_14910 | -
7-methyl-3-oxo-6-octenoyl-CoA:acetyl-CoA C-acyltransferase | 7-Methyl-3-oxo-6-octenoyl-CoA + CoA <=> 5-Methylhex-4-enoyl-CoA + Acetyl-CoA | cytosol | 2.3.1.-, 2.3.1.16 | req:REQ_42640 or aja:AJAP_25740 or nfa:NFA_35170 or actw:F7P10_14910 | -
3-Hydroxy-3-(4-Methylpent-3-En-1-Yl)Glutaryl-Coa Acetate-Lyase (7-Methyl-3-Oxooct-6-Enoyl-Coa-Forming) | 3-Hydroxy-3-(4-methylpent-3-en-1-yl)glutaryl-CoA <=> 7-Methyl-3-oxo-6-octenoyl-CoA + Acetate | cytosol | 4.1.3.26, 4.1.3.4 | noz:DMB37_02990 or aab:A4R43_35225 | -

Genes: palc:A0T30_19125, req:REQ_42640, aja:AJAP_25740, nfa:NFA_35170, actw:F7P10_14910, euz:DVS28_a3160, svi:Svir_16540, pmad:BAY61_17285, aori:SD37_13545, noz:DMB37_11080, aab:A4R43_22850, llu:AKJ09_09655, actw:F7P10_14885, aori:SD37_13730, kal:KALB_3200, aab:A4R43_31305, aja:AJAP_26220, lee:DVA44_06730, aab:A4R43_33245, noz:DMB37_02990, aab:A4R43_35225

Subsystem: Geraniol degradation